Flavobacterium_sp_S1_bc01_testmultiplegenomes (TheMEMOLab/SalmonMicrobialGenomeAtlas_SMGA): Glutathione metabolism
Organism: Flavobacterium sp. S1
5 reactions and 4 genes.

1. (5-Glutamyl)-peptide:amino-acid 5-glutamyltransferase
   L-3-Cyanoalanine + L-glutamate + H+ ⇌ gamma-Glutamyl-beta-cyanoalanine + H2O  (cytosol)
   Genes: Flavobacterium_sp._S1_bc01__testmultiplegenomes.RAST.CDS.3250

2. (5-Glutamyl)-peptide:amino-acid 5-glutamyltransferase
   L-3-Cyanoalanine + L-glutamate + 2 H+ → gamma-Glutamyl-3-aminopropiononitrile + CO2 + H2O  (cytosol)
   Genes: Flavobacterium_sp._S1_bc01__testmultiplegenomes.RAST.CDS.3250

3. Alanyl Aminopeptidase (Cys-Gly), EC 3.4.11.1, 3.4.11.2, 3.4.11.23
   L-cysteinylglycine + H2O → L-cysteine + Glycine  (cytosol)
   Genes: Flavobacterium_sp._S1_bc01__testmultiplegenomes.RAST.CDS.2045 or Flavobacterium_sp._S1_bc01__testmultiplegenomes.RAST.CDS.3320

4. Gamma-glutamyltransferase
   L-cysteinylglycine + L-glutamate → Reduced glutathione + H2O  (cytosol)
   Genes: Flavobacterium_sp._S1_bc01__testmultiplegenomes.RAST.CDS.3250

5. Glutathione Peroxidase
   2 Reduced glutathione + Hydrogen peroxide → Oxidized glutathione + 2 H2O  (cytosol)
   Genes: Flavobacterium_sp._S1_bc01__testmultiplegenomes.RAST.CDS.3156